# Thiamine metabolism - Thermococcus gammatolerans
KEGG pathway tga00730
Organism: Thermococcus gammatolerans (Prokaryotes > Archaea > Methanobacteriota > Thermococcus)
Derived from the reference map by orthology, which does not show that the pathway is active here.
Class: Metabolism > Metabolism of cofactors and vitamins

Thiamine biosynthesis, archaea, AIR (+ NAD+) => TMP/TPP (module M00896, complete in this genome):
1) Glycine + NAD+ => ADP-5-ethyl-4-methylthiazole-2-carboxylate. NAD+ + Glycine + Hydrogen sulfide <=> Nicotinamide + ADP-5-ethyl-4-methylthiazole-2-carboxylate + 3 H2O (R12026, EC 2.4.2.59). Catalysed by sulfide-dependent adenosine diphosphate thiazole synthase: TGAM_1270.
2) ADP-5-ethyl-4-methylthiazole-2-carboxylate => 2-(2-Carboxy-4-methylthiazol-5-yl)ethyl phosphate. Reaction R10711. No gene is listed for this step.
3) New starting compound: Aminoimidazole ribotide => 4-Amino-2-methyl-5-(phosphooxymethyl)pyrimidine. Aminoimidazole ribotide + S-Adenosyl-L-methionine <=> 4-Amino-2-methyl-5-(phosphooxymethyl)pyrimidine + 5'-Deoxyadenosine + L-Methionine + Formate + CO (R03472, EC 4.1.99.17). Catalysed by phosphomethylpyrimidine synthase: thiC (TGAM_1269).
4) 4-Amino-2-methyl-5-(phosphooxymethyl)pyrimidine => 4-Amino-5-hydroxymethyl-2-methylpyrimidine diphosphate. ATP + 4-Amino-2-methyl-5-(phosphooxymethyl)pyrimidine <=> ADP + 4-Amino-5-hydroxymethyl-2-methylpyrimidine diphosphate (R04509, EC 2.7.4.7). Catalysed by hydroxymethylpyrimidine kinase / phosphomethylpyrimidine kinase / thiamine-phosphate diphosphorylase: thiD (TGAM_1271).
5) 4-Amino-5-hydroxymethyl-2-methylpyrimidine diphosphate + 2-(2-Carboxy-4-methylthiazol-5-yl)ethyl phosphate => Thiamin monophosphate. 4-Amino-5-hydroxymethyl-2-methylpyrimidine diphosphate + 2-(2-Carboxy-4-methylthiazol-5-yl)ethyl phosphate <=> Thiamin monophosphate + Diphosphate + CO2 (R10712, EC 2.5.1.3). Catalysed by hydroxymethylpyrimidine kinase / phosphomethylpyrimidine kinase / thiamine-phosphate diphosphorylase: thiD.
6) Thiamin monophosphate => Thiamin diphosphate. ATP + Thiamin monophosphate <=> ADP + Thiamin diphosphate (R00617, EC 2.7.4.16). Catalysed by thiamine-monophosphate kinase: thiL (TGAM_0436).

Thiamine salvage pathway, HMP/HET => TMP (module M00899, partly present):
1) 5-(2-Hydroxyethyl)-4-methylthiazole => 4-Methyl-5-(2-phosphooxyethyl)thiazole. Reaction R04448. No gene is listed for this step.
2) New starting compound: 4-Amino-5-hydroxymethyl-2-methylpyrimidine => 4-Amino-2-methyl-5-(phosphooxymethyl)pyrimidine. ATP + 4-Amino-5-hydroxymethyl-2-methylpyrimidine <=> ADP + 4-Amino-2-methyl-5-(phosphooxymethyl)pyrimidine (R03471, EC 2.7.1.49). Catalysed by hydroxymethylpyrimidine kinase / phosphomethylpyrimidine kinase / thiamine-phosphate diphosphorylase: thiD.
3) 4-Amino-2-methyl-5-(phosphooxymethyl)pyrimidine => 4-Amino-5-hydroxymethyl-2-methylpyrimidine diphosphate. Reaction R04509 (thiD), as in step 4 of module M00896.
4) 4-Amino-5-hydroxymethyl-2-methylpyrimidine diphosphate + 4-Methyl-5-(2-phosphooxyethyl)thiazole => Thiamin monophosphate. 4-Amino-5-hydroxymethyl-2-methylpyrimidine diphosphate + 4-Methyl-5-(2-phosphooxyethyl)thiazole <=> Diphosphate + Thiamin monophosphate (R03223, EC 2.5.1.3). Catalysed by hydroxymethylpyrimidine kinase / phosphomethylpyrimidine kinase / thiamine-phosphate diphosphorylase: thiD.

Further reactions:
* Adenylyl-[sulfur-carrier protein] => Thiocarboxy-[sulfur-carrier protein]. [Enzyme]-S-sulfanylcysteine + Adenylyl-[sulfur-carrier protein] + Reduced acceptor <=> AMP + Thiocarboxy-[sulfur-carrier protein] + [Enzyme]-cysteine + Acceptor (R07461, EC 2.8.1.4). Catalysed by tRNA uracil 4-sulfurtransferase: thiI-1 (TGAM_1481), thiI-2 (TGAM_1484).
* Thiamin diphosphate => Thiamin monophosphate. Thiamin diphosphate + H2O <=> Thiamin monophosphate + Orthophosphate (R00615, EC 3.6.1.15). Catalysed by nucleoside-triphosphatase: TGAM_1555.
* Thiamin diphosphate => Thiamin triphosphate. Thiamin diphosphate + ADP <=> Thiamin triphosphate + AMP (R11319, EC 2.7.4.3). Catalysed by adenylate kinase: adk (TGAM_0940), TGAM_1825, adkA (TGAM_1978).

Modules complete in this genome:
* Thiamine biosynthesis, archaea, AIR (+ NAD+) => TMP/TPP (M00896)
